Lipoprotein biosynthesis (diacylglyceryl transfer) in Pseudothauera lacus

Class: Protein modification. Proteins placed by automatic annotation (unreviewed entries).

Member: phosphatidylglycerol--prolipoprotein diacylglyceryl transferase (EC 2.5.1.145). Genes: lgt (C8261_03705, A0A2T4IJ42)
  L-cysteinyl-[prolipoprotein] + a 1,2-diacyl-sn-glycero-3-phospho-(1'-sn-glycerol) = an S-1,2-diacyl-sn-glyceryl-L-cysteinyl-[prolipoprotein] + sn-glycerol 1-phosphate + H(+) [RHEA:56712]
